A KEGG organism pathway
Organism: Haemaphysalis longicornis (longhorned tick) (Eukaryotes > Animals > other Arthropods > Chelicerates)
Projected from a reference pathway through KEGG orthologs, so not all of it need apply to this organism.
Only part of this genome's gene assignments is listed here.

Genes:
* Fen1 (144155196): flap endonuclease-1 [K04799; EC 3.1.-.-]

This pathway is Non-homologous end-joining - Haemaphysalis longicornis (longhorned tick).
KEGG pathway hlg03450
Class: Genetic Information Processing > Replication and repair

Nonhomologous end joining (NHEJ) eliminates DNA double-strand breaks (DSBs) by direct ligation. NHEJ involves binding of the KU heterodimer to double-stranded DNA ends, recruitment of DNA-PKcs (MRX complex in yeast), processing of ends, and recruitment of the DNA ligase IV (LIG4)-XRCC4 complex, which brings about ligation. A recent study shows that bacteria accomplish NHEJ using just two proteins (Ku and DNA ligase), whereas eukaryotes require many factors. NHEJ repairs DSBs at all stages of the cell cycle, bringing about the ligation of two DNA DSBs without the need for sequence homology, and so is error-prone.
